# Fluorobenzoate degradation - Methanoculleus submarinus
KEGG pathway msum00364
Organism: Methanoculleus submarinus (Prokaryotes > Archaea > Methanobacteriota > Methanoculleus)
Projected from a reference pathway through KEGG orthologs, so not all of it need apply to this organism.
Class: Metabolism > Xenobiotics biodegradation and metabolism

Reactions:
* 5-Fluoromuconolactone => 2-Maleylacetate. 5-Fluoromuconolactone + H2O <=> 2-Maleylacetate + Hydrofluoric acid (R08120, EC 3.1.1.45). Catalysed by carboxymethylenebutenolidase: OH143_11290.
* 4-Fluoromuconolactone => 2-Maleylacetate. 4-Fluoromuconolactone + H2O <=> 2-Maleylacetate + Hydrofluoric acid (R08121, EC 3.1.1.45). Catalysed by carboxymethylenebutenolidase: OH143_11290.

Compounds on the reference map, across all species:
Catechol; 2-Maleylacetate; 2-Chlorobenzoate; 2-Fluorobenzoate; 3-Fluorobenzoate; 4-Chlorobenzoate; 4-Fluorobenzoate; 4-Fluorobenzoyl-CoA; 4-Hydroxybenzoyl-CoA; 3,5-Dibromo-4-hydroxybenzoate; Bromoxynil; 4-Chlorobenzoyl-CoA; 2,4-Dichlorobenzoate; 2,4-Dichlorobenzoyl-CoA; Fluorobenzene; 3,5-Dibromo-4-hydroxybenzamide; 2,6-Dibromophenol; 2,6-Dibromohydroquinone; 2-Bromomaleylacetate; 3-Fluorocatechol; 4-Fluorocatechol; 3-Fluoro-cis,cis-muconate; 2-Fluoro-cis,cis-muconate; 4-Fluoromuconolactone; 5-Fluoromuconolactone; 3-Fluorocyclohexadiene-cis,cis-1,2-diol-1-carboxylate; 5-Fluorocyclohexadiene-cis,cis-1,2-diol-1-carboxylate; 4-Fluorocyclohexadiene-cis,cis-1,2-diol-1-carboxylate; 6-Fluorocyclohexadiene-cis,cis-1,2-diol-1-carboxylate; 2-Fluorocyclohexadiene-cis,cis-1,2-diol-1-carboxylate; 4-Fluorocyclohexadiene-cis,cis-1,2-diol; 1-Fluorocyclohexadiene-cis,cis-1,2-diol

Related pathways:
* Benzoate degradation
